# Methane metabolism - Streptomyces viridifaciens
KEGG pathway svr00680
Organism: Streptomyces viridifaciens (Prokaryotes > Bacteria > Actinomycetota > Streptomyces)
Projected from a reference pathway through KEGG orthologs, so not all of it need apply to this organism.
Class: Metabolism > Energy metabolism

Methane is metabolized principally by methanotrophs and methanogens in the global carbon cycle. Methanotrophs consume methane as the only source of carbon, while methanogens produce methane as a metabolic byproduct. Methylotrophs, which are microorganisms that can obtain energy for growth by oxidizing one-carbon compounds, such as methanol and methane, are situated between methanotrophs and methanogens. Methanogens can obtain energy for growth by converting a limited number of substrates to methane under anaerobic conditions. Three types of methanogenic pathways are known: CO2 to methane, methanol to methane, and acetate to methane. Methanogens use 2-mercaptoethanesulfonate (CoM; coenzyme M) as the terminal methyl carrier in methanogenesis and have four enzymes for CoM biosynthesis. Coenzyme B-Coenzyme M heterodisulfide reductase (Hdr), requiring for the final reaction steps of methanogenic pathway, is divided into two types: cytoplasmic HdrABC in most methanogens and membrane-bound HdrED in Methanosarcina species. In methanotrophs and methyltrophs methane is oxidized to form formaldehyde, which is at the diverging point for further oxidation to CO2 for energy source and assimilation for biosynthesis. There are three pathways that convert formaldehyde to C2 or C3 compounds: serine pathway, ribulose monophosphate pathway, and xylulose monophosphate pathway. The first two pathways are found in prokaryotes and the third is found in yeast. As a special case of methylotrophs, various amines can be used as carbon sources in trimethylamine metabolism.

Serine biosynthesis, glycerate-3P => serine (module M00020, complete in this genome):
1. 3-Phospho-D-glycerate => 3-Phosphonooxypyruvate. 3-Phospho-D-glycerate + NAD+ <=> 3-Phosphonooxypyruvate + NADH + H+ (R01513, EC 1.1.1.95). Catalysed by D-3-phosphoglycerate dehydrogenase / 2-oxoglutarate reductase: CP971_11355.
2. 3-Phosphonooxypyruvate => O-Phospho-L-serine. O-Phospho-L-serine + 2-Oxoglutarate <=> 3-Phosphonooxypyruvate + L-Glutamate (R04173, EC 2.6.1.52). Catalysed by phosphoserine aminotransferase: CP971_14310.
3. O-Phospho-L-serine => L-Serine. O-Phospho-L-serine + H2O <=> L-Serine + Orthophosphate (R00582, EC 3.1.3.3). Catalysed by phosphoserine phosphatase: serB (CP971_08700).

Formaldehyde assimilation, ribulose monophosphate pathway (module M00345, partly present):
1. D-Ribulose 5-phosphate + Formaldehyde => D-arabino-Hex-3-ulose 6-phosphate. Reaction R05338. No gene is listed for this step.
2. D-arabino-Hex-3-ulose 6-phosphate => D-Fructose 6-phosphate. Reaction R05339. No gene is listed for this step.
3. D-Fructose 6-phosphate => D-Fructose 1,6-bisphosphate. ATP + D-Fructose 6-phosphate <=> ADP + D-Fructose 1,6-bisphosphate (R00756, EC 2.7.1.11). Catalysed by 6-phosphofructokinase 2: CP971_32690; ATP-dependent phosphofructokinase / diphosphate-dependent phosphofructokinase: CP971_03710, CP971_11180.
4. D-Fructose 1,6-bisphosphate <=> D-Glyceraldehyde 3-phosphate. D-Fructose 1,6-bisphosphate <=> Glycerone phosphate + D-Glyceraldehyde 3-phosphate (R01068, EC 4.1.2.13). Catalysed by fructose-bisphosphate aldolase, class II: CP971_03030, CP971_16865.

Further reactions:
  Glycine => L-Serine. 5,10-Methylenetetrahydrofolate + Glycine + H2O <=> Tetrahydrofolate + L-Serine (R00945, EC 2.1.2.1). Catalysed by glycine hydroxymethyltransferase: CP971_05230, CP971_11560, CP971_11945, CP971_29495, CP971_33700.
  2-Phospho-D-glycerate <=> Phosphoenolpyruvate. 2-Phospho-D-glycerate <=> Phosphoenolpyruvate + H2O (R00658, EC 4.2.1.11). Catalysed by enolase 1/2/3: CP971_13395.
  Phosphoenolpyruvate => Oxaloacetate. Orthophosphate + Oxaloacetate <=> H2O + Phosphoenolpyruvate + CO2 (R00345, EC 4.1.1.31). Catalysed by phosphoenolpyruvate carboxylase: CP971_13465.
  Oxaloacetate => (S)-Malate. (S)-Malate + NAD+ <=> Oxaloacetate + NADH + H+ (R00342, EC 1.1.1.37). Catalysed by malate dehydrogenase: CP971_20150.
  Acetate <=> Acetyl phosphate. ATP + Acetate <=> ADP + Acetyl phosphate (R00315, EC 2.7.2.1). Catalysed by acetate kinase: CP971_11705.
  Acetyl phosphate <=> Acetyl-CoA. Acetyl-CoA + Orthophosphate <=> CoA + Acetyl phosphate (R00230, EC 2.3.1.8). Catalysed by phosphate acetyltransferase: CP971_11700.
  Acetate <=> Acetyl-CoA. ATP + Acetate + CoA <=> AMP + Diphosphate + Acetyl-CoA (R00235, EC 6.2.1.1). Catalysed by acetyl-CoA synthetase: acs (CP971_17875).
  5-Amino-6-(1-D-ribitylamino)uracil => 5-Amino-5-(4-hydroxybenzyl)-6-(D-ribitylimino)-5,6-dihydrouracil. 5-Amino-6-(1-D-ribitylamino)uracil + L-Tyrosine + S-Adenosyl-L-methionine <=> 5-Amino-5-(4-hydroxybenzyl)-6-(D-ribitylimino)-5,6-dihydrouracil + Iminoglycine + L-Methionine + 5'-Deoxyadenosine (R12161, EC 2.5.1.147). Catalysed by FO synthase: CP971_13825.
  5-Amino-5-(4-hydroxybenzyl)-6-(D-ribitylimino)-5,6-dihydrouracil => 7,8-Didemethyl-8-hydroxy-5-deazariboflavin. 5-Amino-5-(4-hydroxybenzyl)-6-(D-ribitylimino)-5,6-dihydrouracil + S-Adenosyl-L-methionine <=> 7,8-Didemethyl-8-hydroxy-5-deazariboflavin + Ammonia + L-Methionine + 5'-Deoxyadenosine (R12162, EC 4.3.1.32). Catalysed by FO synthase: CP971_13825.
  (2S)-Lactyl-2-diphospho-5'-guanosine + 7,8-Didemethyl-8-hydroxy-5-deazariboflavin => Coenzyme F420-0. 7,8-Didemethyl-8-hydroxy-5-deazariboflavin + (2S)-Lactyl-2-diphospho-5'-guanosine <=> Coenzyme F420-0 + GMP (R09398, EC 2.7.8.28). Catalysed by LPPG:FO 2-phospho-L-lactate transferase: CP971_20720.
  Coenzyme F420-0 => Coenzyme F420-1. Coenzyme F420-0 + GTP + L-Glutamate <=> Coenzyme F420-1 + GDP + Orthophosphate (R09399, EC 6.3.2.31). Catalysed by dehydro coenzyme F420 reductase / coenzyme F420-0:L-glutamate ligase / coenzyme F420-1:gamma-L-glutamate ligase: CP971_20715.
  Coenzyme F420-1 => Coenzyme F420. Coenzyme F420-1 + GTP + L-Glutamate <=> Coenzyme F420 + GDP + Orthophosphate (R09400, EC 6.3.2.34). Catalysed by dehydro coenzyme F420 reductase / coenzyme F420-0:L-glutamate ligase / coenzyme F420-1:gamma-L-glutamate ligase: CP971_20715.
  (2R)-3-Sulfolactate => 3-Sulfopyruvate. (2R)-3-Sulfolactate + NAD+ <=> 3-Sulfopyruvate + NADH + H+ (R07136, EC 1.1.1.37). Catalysed by malate dehydrogenase: CP971_20150.
  D-Fructose 1,6-bisphosphate => D-Fructose 6-phosphate. D-Fructose 1,6-bisphosphate + H2O <=> D-Fructose 6-phosphate + Orthophosphate (R00762, EC 3.1.3.11). Catalysed by fructose-1,6-bisphosphatase II: glpX (CP971_13065).
  L-Serine => 5,10-Methylenetetrahydromethanopterin. L-Serine + 5,6,7,8-Tetrahydromethanopterin <=> 5,10-Methylenetetrahydromethanopterin + Glycine + H2O (R09099, EC 2.1.2.1). Catalysed by glycine hydroxymethyltransferase: CP971_05230, CP971_11560, CP971_11945, CP971_29495, CP971_33700.
  2-Phospho-D-glycerate <=> 3-Phospho-D-glycerate (R01518, EC 5.4.2.11). Catalysed by 2,3-bisphosphoglycerate-dependent phosphoglycerate mutase: CP971_18415; 2,3-bisphosphoglycerate-dependent phosphoglycerate mutase: CP971_33350.
  Enolpyruvoyl-2-diphospho-5'-guanosine + 7,8-Didemethyl-8-hydroxy-5-deazariboflavin => Dehydro coenzyme F420-0. Enolpyruvoyl-2-diphospho-5'-guanosine + 7,8-Didemethyl-8-hydroxy-5-deazariboflavin <=> GMP + Dehydro coenzyme F420-0 (R12648, EC 2.7.8.28). Catalysed by LPPG:FO 2-phospho-L-lactate transferase: CP971_20720.
  Dehydro coenzyme F420-0 => Coenzyme F420-0. Coenzyme F420-0 + FMN <=> Dehydro coenzyme F420-0 + Reduced FMN (R12720, EC 1.3.8.17). Catalysed by dehydro coenzyme F420 reductase / coenzyme F420-0:L-glutamate ligase / coenzyme F420-1:gamma-L-glutamate ligase: CP971_20715.
  Formate => CO2. Formate + NAD+ <=> H+ + CO2 + NADH (R00519, EC 1.17.1.9). Catalysed by formate dehydrogenase subunit gamma: CP971_30060.
  S-(Hydroxymethyl)glutathione => S-Formylglutathione. S-(Hydroxymethyl)glutathione + NAD+ <=> S-Formylglutathione + NADH + H+ (R06983, EC 1.1.1.284). Catalysed by S-(hydroxymethyl)glutathione dehydrogenase / alcohol dehydrogenase: CP971_23750.

Modules complete in this genome:
  Serine biosynthesis, glycerate-3P => serine (M00020)
